UDP-N-acetyl-alpha-D-glucosamine biosynthesis in Varroa destructor

Class: Nucleotide-sugar biosynthesis. Proteins placed by automatic annotation (unreviewed entries).

Sub-pathway: N-acetyl-alpha-D-glucosamine 1-phosphate from alpha-D-glucosamine 6-phosphate (route I)
Step 1 of 2: glucosamine-phosphate N-acetyltransferase (EC 2.3.1.4). Genes: LOC111255242 (A0A7M7L261)
  D-glucosamine 6-phosphate + acetyl-CoA = N-acetyl-D-glucosamine 6-phosphate + CoA + H(+) [RHEA:10292]
Step 2 of 2: phosphoacetylglucosamine mutase (EC 5.4.2.3). Genes: LOC111253866 (A0A7M7KPG3)
  N-acetyl-alpha-D-glucosamine 1-phosphate = N-acetyl-D-glucosamine 6-phosphate [RHEA:23804]

Sub-pathway: alpha-D-glucosamine 6-phosphate from D-fructose 6-phosphate
Step 1 of 1: glutamine--fructose-6-phosphate transaminase (isomerizing) (EC 2.6.1.16). Genes: LOC111246232 (A0A7M7JF77)
  D-fructose 6-phosphate + L-glutamine = D-glucosamine 6-phosphate + L-glutamate [RHEA:13237]
